Isoleucine, leucine, valine biosynthesis in Conchiformibius steedae DSM 2580

Genome GCF_014054725.1 (Betaproteobacteria); 11 of 11 orthologous groups present.

- IlvA, Threonine deaminase (COG1171; EC 4.3.1.19): H3L98_RS08120 (WP_027021574.1, 511 aa)
- IlvB, Acetolactate synthase large subunit (COG0028; EC 2.2.1.6): H3L98_RS06855 (WP_027021350.1, 592 aa)
- IlvH, Acetolactate synthase small subunit (COG0440; EC 2.2.1.6): H3L98_RS06850 (WP_027021349.1, 163 aa)
- IlvC, Ketol-acid reductoisomerase (COG0059; EC 1.1.1.86): H3L98_RS06925 (WP_027021363.1, 337 aa)
- IlvD, Dihydroxyacid dehydratase (COG0129; EC 4.2.1.9): H3L98_RS00755 (WP_034333578.1, 609 aa), H3L98_RS03090 (WP_027022203.1, 620 aa)
- LeuA, Isopropylmalate synthase (COG0119; EC 2.3.3.13): H3L98_RS09050 (WP_027021738.1, 595 aa)
- LeuC, 3-isopropylmalate dehydratase large subunit (COG0065; EC 4.2.1.33): H3L98_RS04825 (WP_027020998.1, 468 aa)
- LeuD, 3-isopropylmalate dehydratase small subunit (COG0066; EC 4.2.1.33): H3L98_RS04845 (WP_027021001.1, 212 aa)
- IlvE, Branched-chain amino acid aminotransferase (COG0115; EC 2.6.1.42): H3L98_RS04010 (WP_027022544.1, 583 aa), H3L98_RS09425 (WP_027021805.1, 310 aa)
- AspB, Alanine aminotransferase (COG0436; EC 2.6.1.2): H3L98_RS08305 (WP_027021609.1, 393 aa)
- TyrB, Aromatic amino acid transferase (COG1448; EC 2.6.1.57): H3L98_RS08225 (WP_027021594.1, 397 aa)
